EMBL GEMs Verminephrobacter eiseniae EF01 2: Glycine, serine, alanine, and threonine metabolism
Organism: Verminephrobacter eiseniae EF01 2
3 reactions and 3 genes.
The model file names no subsystems; reactions are grouped by the subsystem or pathway that their identifiers have in BiGG, VMH, KEGG or MetaCyc, so a group may be only a fragment of its pathway.

1. HSDx, EC 1.1.1.3
   L-Homoserine + NAD+ ⇌ L-Aspartate 4-semialdehyde + H+ + NADH  (cytosol)
   Genes: WP_011810405.1

2. L-allo-Threonine Aldolase, EC 4.1.2.5
   L-Allo-threonine → Acetaldehyde + Glycine  (cytosol)
   Genes: WP_011809448.1 or WP_041950231.1

3. Threonine aldolase, EC 4.1.2.5
   L-Threonine → Acetaldehyde + Glycine  (cytosol)
   Genes: WP_041950231.1

Genes: WP_011810405.1, WP_011809448.1, WP_041950231.1